Organism: Candidatus Contendobacter odensis Run_B_J11. Proteins placed by automatic annotation (unreviewed entries).

Sub-pathway: FAD from FMN
Step 1 of 1: FAD synthase (EC 2.7.7.2); riboflavin kinase (EC 2.7.1.26). Genes: ribF (BN874_1350016, A0A7U7G913)
  FMN + ATP + H(+) = FAD + diphosphate [RHEA:17237]
  riboflavin + ATP = FMN + ADP + H(+) [RHEA:14357]

Pathway: FAD biosynthesis (cofactor biosynthesis) in Candidatus Contendobacter odensis Run_B_J11.
